Root gravitropism

Organism: Capsella rubella
Source: Plant Reactome R-CRU-9928372; GO: gravitropism (GO:0009630)

Inferred computationally, by protein orthology, from the curated rice pathway; names of forms and residue numbers follow that pathway's proteins.

Parent pathway: Gravitropism under normal or artificial gravity environments
Sub-pathways:
- Starch biosynthesis
- Polar auxin transport
- Root angle formation: elongation and curvature response

Genes (sub-pathways included) (35): Carubv10000235m, Carubv10000355m, Carubv10000403m, Carubv10002818m, Carubv10003524m, Carubv10003844m, Carubv10004156m, Carubv10005448m, Carubv10006425m, Carubv10006702m, Carubv10007974m, Carubv10008247m, Carubv10008599m, Carubv10008624m, Carubv10008678m, Carubv10008699m, Carubv10008862m, Carubv10011175m, Carubv10013000m, Carubv10014545m, Carubv10016856m, Carubv10017945m, Carubv10019932m, Carubv10019970m, Carubv10021333m, Carubv10021686m, Carubv10022617m, Carubv10024021m, Carubv10024947m, Carubv10026053m, Carubv10026231m, Carubv10026846m, Carubv10027623m, Carubv10028132m, Carubv10028541m
Oryza sativa Japonica Group genes: CPK13, CPK5, RBOHE, RBOHF